L-histidine biosynthesis in Lonepinella koalarum

Class: Amino-acid biosynthesis. Proteins placed by automatic annotation (unreviewed entries).

Sub-pathway: L-histidine from 5-phospho-alpha-D-ribose 1-diphosphate
Step 1 of 9: ATP phosphoribosyltransferase (EC 2.4.2.17). Genes: hisG (EV692_1430, A0A4R1KWA8)
  1-(5-phospho-beta-D-ribosyl)-ATP + diphosphate = 5-phospho-alpha-D-ribose 1-diphosphate + ATP [RHEA:18473]
Step 3 of 9: phosphoribosyl-AMP cyclohydrolase (EC 3.5.4.19); phosphoribosyl-ATP diphosphatase (EC 3.6.1.31). Genes: hisI (EV692_1247, A0A4R1KXH4)
  1-(5-phospho-beta-D-ribosyl)-5'-AMP + H2O = 1-(5-phospho-beta-D-ribosyl)-5-[(5-phospho-beta-D-ribosylamino)methylideneamino]imidazole-4-carboxamide [RHEA:20049]
  1-(5-phospho-beta-D-ribosyl)-ATP + H2O = 1-(5-phospho-beta-D-ribosyl)-5'-AMP + diphosphate + H(+) [RHEA:22828]
Step 4 of 9: 1-(5-phosphoribosyl)-5-[(5-phosphoribosylamino)methylideneamino]imidazole-4-carboxamide isomerase (EC 5.3.1.16). Genes: hisA (EV692_1245, A0A4R1KXB3)
  1-(5-phospho-beta-D-ribosyl)-5-[(5-phospho-beta-D-ribosylamino)methylideneamino]imidazole-4-carboxamide = 5-[(5-phospho-1-deoxy-D-ribulos-1-ylimino)methylamino]-1-(5-phospho-beta-D-ribosyl)imidazole-4-carboxamide [RHEA:15469]
Step 5 of 9: imidazole glycerol-phosphate synthase (EC 4.3.2.10). Genes: hisF (EV692_1246, A0A4R1KZP5)
  5-[(5-phospho-1-deoxy-D-ribulos-1-ylimino)methylamino]-1-(5-phospho-beta-D-ribosyl)imidazole-4-carboxamide + L-glutamine = D-erythro-1-(imidazol-4-yl)glycerol 3-phosphate + 5-amino-1-(5-phospho-beta-D-ribosyl)imidazole-4-carboxamide + L-glutamate + H(+) [RHEA:24793]
Step 5 of 9: imidazole glycerol-phosphate synthase (EC 4.3.2.10); glutaminase (EC 3.5.1.2). Genes: hisH (EV692_1243, A0A4R1KZI0)
  5-[(5-phospho-1-deoxy-D-ribulos-1-ylimino)methylamino]-1-(5-phospho-beta-D-ribosyl)imidazole-4-carboxamide + L-glutamine = D-erythro-1-(imidazol-4-yl)glycerol 3-phosphate + 5-amino-1-(5-phospho-beta-D-ribosyl)imidazole-4-carboxamide + L-glutamate + H(+) [RHEA:24793]
  L-glutamine + H2O = L-glutamate + NH4(+) [RHEA:15889]
Step 6 of 9: imidazoleglycerol-phosphate dehydratase (EC 4.2.1.19); histidinol-phosphatase (EC 3.1.3.15). Genes: hisB (EV692_1240, A0A4R1KZC2)
  D-erythro-1-(imidazol-4-yl)glycerol 3-phosphate = 3-(imidazol-4-yl)-2-oxopropyl phosphate + H2O [RHEA:11040]
  L-histidinol phosphate + H2O = L-histidinol + phosphate [RHEA:14465]
Step 7 of 9: histidinol-phosphate transaminase (EC 2.6.1.9). Genes: hisC (EV692_1663, A0A4R1KUN9), hisC (EV692_1433, A0A4R1KWC0)
  L-histidinol phosphate + 2-oxoglutarate = 3-(imidazol-4-yl)-2-oxopropyl phosphate + L-glutamate [RHEA:23744]
Step 9 of 9: histidinol dehydrogenase (EC 1.1.1.23). Genes: hisD (EV692_1431, A0A4R1KY94)
  L-histidinol + 2 NAD(+) + H2O = L-histidine + 2 NADH + 3 H(+) [RHEA:20641]
